A KEGG organism pathway
Organism: Alicyclobacillus cycloheptanicus (Prokaryotes > Bacteria > Bacilli > Alicyclobacillus)
The steps and any description are KEGG's general ones. This genome's genes are matched to them by orthology.

## Reaction sequence 1
Step 1: Pantothenate => D-4'-Phosphopantothenate. ATP + Pantothenate <=> ADP + D-4'-Phosphopantothenate (R03018, EC 2.7.1.33). Catalysed by type I pantothenate kinase: JI721_14125; type III pantothenate kinase: JI721_07535.
Step 2: D-4'-Phosphopantothenate => (R)-4'-Phosphopantothenoyl-L-cysteine. CTP + D-4'-Phosphopantothenate + L-Cysteine <=> CMP + Diphosphate + (R)-4'-Phosphopantothenoyl-L-cysteine (R04231, EC 6.3.2.5). Catalysed by phosphopantothenoylcysteine decarboxylase / phosphopantothenate---cysteine ligase: coaBC (JI721_00810).
Step 3: (R)-4'-Phosphopantothenoyl-L-cysteine => Pantetheine 4'-phosphate. (R)-4'-Phosphopantothenoyl-L-cysteine <=> Pantetheine 4'-phosphate + CO2 (R03269, EC 4.1.1.36). Catalysed by phosphopantothenoylcysteine decarboxylase / phosphopantothenate---cysteine ligase: coaBC.
Step 4: Pantetheine 4'-phosphate <=> Dephospho-CoA. ATP + Pantetheine 4'-phosphate <=> Diphosphate + Dephospho-CoA (R03035, EC 2.7.7.3). Catalysed by pantetheine-phosphate adenylyltransferase: coaD (JI721_00700).
Step 5: Dephospho-CoA => CoA. ATP + Dephospho-CoA <=> ADP + CoA (R00130, EC 2.7.1.24). Catalysed by dephospho-CoA kinase: JI721_03240.

## Reaction sequence 2
Step 1: Uracil <=> 5,6-Dihydrouracil. 5,6-Dihydrouracil + NAD+ <=> Uracil + NADH + H+ (R00977, EC 1.3.1.1). Catalysed by dihydropyrimidine dehydrogenase (NAD+) subunit PreT: JI721_13205; dihydropyrimidine dehydrogenase (NAD+) subunit PreA: preA (JI721_13210).
Step 2: 5,6-Dihydrouracil => 3-Ureidopropionate. 5,6-Dihydrouracil + H2O <=> 3-Ureidopropionate (R02269, EC 3.5.2.2). Catalysed by dihydropyrimidinase: hydA (JI721_13215).
Step 3: 3-Ureidopropionate => beta-Alanine. 3-Ureidopropionate + H2O <=> beta-Alanine + CO2 + Ammonia (R00905, EC 3.5.1.6). Catalysed by beta-ureidopropionase: JI721_13220; beta-ureidopropionase / N-carbamoyl-L-amino-acid hydrolase: JI721_16800.
Step 4: New starting compound: Thymine => (R)-5,6-Dihydrothymine. (R)-5,6-Dihydrothymine + NAD+ <=> Thymine + NADH + H+ (R11026, EC 1.3.1.1). Catalysed by dihydropyrimidine dehydrogenase (NAD+) subunit PreT: JI721_13205; dihydropyrimidine dehydrogenase (NAD+) subunit PreA: preA.
Step 5: (R)-5,6-Dihydrothymine => (R)-3-Ureidoisobutyrate. (R)-5,6-Dihydrothymine + H2O <=> (R)-3-Ureidoisobutyrate (R03055, EC 3.5.2.2). Catalysed by dihydropyrimidinase: hydA.
Step 6: (R)-3-Ureidoisobutyrate => (R)-3-Amino-2-methylpropanoate. (R)-3-Ureidoisobutyrate + H2O <=> (R)-3-Amino-2-methylpropanoate + CO2 + Ammonia (R04666, EC 3.5.1.6). Catalysed by beta-ureidopropionase: JI721_13220; beta-ureidopropionase / N-carbamoyl-L-amino-acid hydrolase: JI721_16800.

## Reaction sequence 3 (genes listed for only part of it)
Step 1: L-Valine <=> 3-Methyl-2-oxobutanoic acid. L-Valine + 2-Oxoglutarate <=> 3-Methyl-2-oxobutanoic acid + L-Glutamate (R01214, EC 2.6.1.42). Catalysed by branched-chain amino acid aminotransferase: ilvE (JI721_02275).
Step 2: 3-Methyl-2-oxobutanoic acid => 2-Dehydropantoate. Reaction R01226. No gene is listed for this step.
Step 3: 2-Dehydropantoate <=> (R)-Pantoate. (R)-Pantoate + NADP+ <=> 2-Dehydropantoate + NADPH + H+ (R02472, EC 1.1.1.169). Catalysed by 2-dehydropantoate 2-reductase: JI721_02175.
Step 4: New starting compound: L-Aspartate => beta-Alanine. L-Aspartate <=> beta-Alanine + CO2 (R00489, EC 4.1.1.11). Catalysed by aspartate 1-decarboxylase: JI721_13400.
Step 5: (R)-Pantoate + beta-Alanine => Pantothenate. Reaction R02473. No gene is listed for this step.

## Further reactions
- 3-Aminopropanal => beta-Alanine. 3-Aminopropanal + NAD+ + H2O <=> beta-Alanine + NADH + H+ (R00904, EC 1.2.1.3). Catalysed by aldehyde dehydrogenase (NAD+): JI721_09560.
- CoA + Apo-[acyl-carrier protein] => Acyl-carrier protein + Adenosine 3',5'-bisphosphate. CoA + Apo-[acyl-carrier protein] <=> Adenosine 3',5'-bisphosphate + Acyl-carrier protein (R01625, EC 2.7.8.7). Catalysed by holo-[acyl-carrier protein] synthase: acpS (JI721_04295).
- Pyruvate => (S)-2-Acetolactate. (S)-2-Acetolactate + CO2 <=> 2 Pyruvate (R00226, EC 2.2.1.6). Catalysed by acetolactate synthase I/II/III large subunit: ilvB (JI721_02265), JI721_07260; acetolactate synthase I/III small subunit: ilvN (JI721_02260).
- (S)-2-Acetolactate => (R)-2,3-Dihydroxy-3-methylbutanoate. (R)-2,3-Dihydroxy-3-methylbutanoate + NADP+ <=> (S)-2-Acetolactate + NADPH + H+ (R04439, EC 1.1.1.86). Catalysed by ketol-acid reductoisomerase: ilvC (JI721_02255).
- (R)-2,3-Dihydroxy-3-methylbutanoate => 3-Methyl-2-oxobutanoic acid. (R)-2,3-Dihydroxy-3-methylbutanoate <=> 3-Methyl-2-oxobutanoic acid + H2O (R04441, EC 4.2.1.9). Catalysed by dihydroxy-acid dehydratase: JI721_01540, ilvD (JI721_02270).
- Pantetheine => Pantetheine 4'-phosphate. ATP + Pantetheine <=> ADP + Pantetheine 4'-phosphate (R02971, EC 2.7.1.33). Catalysed by type I pantothenate kinase: JI721_14125; type III pantothenate kinase: JI721_07535.
- N-((R)-Pantothenoyl)-L-cysteine => (R)-4'-Phosphopantothenoyl-L-cysteine. ATP + N-((R)-Pantothenoyl)-L-cysteine <=> ADP + (R)-4'-Phosphopantothenoyl-L-cysteine (R04391, EC 2.7.1.33). Catalysed by type I pantothenate kinase: JI721_14125; type III pantothenate kinase: JI721_07535.

This pathway is Pantothenate and CoA biosynthesis - Alicyclobacillus cycloheptanicus.
KEGG pathway acyc00770
Class: Metabolism > Metabolism of cofactors and vitamins

## Modules complete in this genome
- Valine/isoleucine biosynthesis, pyruvate => valine / 2-oxobutanoate => isoleucine (M00019)
- Pyrimidine degradation, uracil => beta-alanine, thymine => 3-aminoisobutanoate (M00046)
- Coenzyme A biosynthesis, pantothenate => CoA (M00120)
